L-threonine biosynthesis in Calycomorphotria hydatis

Class: Amino-acid biosynthesis. Proteins placed by automatic annotation (unreviewed entries).

Sub-pathway: L-threonine from L-aspartate
Step 1 of 5: aspartate kinase (EC 2.7.2.4). Genes: lysC (V22_25410, A0A517TA95)
  L-aspartate + ATP = 4-phospho-L-aspartate + ADP [RHEA:23776]
Step 2 of 5: aspartate-semialdehyde dehydrogenase (EC 1.2.1.11). Genes: asd (V22_22250, A0A517T9E3)
  L-aspartate 4-semialdehyde + phosphate + NADP(+) = 4-phospho-L-aspartate + NADPH + H(+) [RHEA:24284]
Step 3 of 5: homoserine dehydrogenase (EC 1.1.1.3). Genes: hom (V22_38140, A0A517TDU5)
  L-homoserine + NADP(+) = L-aspartate 4-semialdehyde + NADPH + H(+) [RHEA:15761]
